PIH1D1: predicted functional interactions
Reactome functional interaction network. Organism: Homo sapiens.

- PIH1D1 has a predicted functional interaction (classifier score) with CCT8 (0.89), DNAAF10 (0.96), FBL (0.90), HSP90AA1 (0.89), HSP90AB1 (0.89), HSPA1A (0.89), HSPA1B (0.89), HUWE1 (0.89), LARS1 (0.89), NAA40 (0.89), NHP2 (0.89), NOP2 (0.89), NOP58 (0.89), PDRG1 (0.91), PFDN2 (0.93), PFDN6 (0.95), PHB1 (0.89), RPAP3 (0.96), RUVBL1 (0.89), RUVBL2 (0.95), SNU13 (0.89), TELO2 (0.94), TSC1 (0.91), URI1 (0.91), UXT (0.93).